L-proline degradation into L-glutamate in Paenibacillus xylanivorans

Class: Amino-acid degradation. Proteins placed by automatic annotation (unreviewed entries).

Sub-pathway: L-glutamate from L-proline
Step 1 of 2: proline dehydrogenase (EC 1.5.5.2). Genes: AMS66_24865 (A0A0M9BJK8)
  L-proline + a quinone = (S)-1-pyrroline-5-carboxylate + a quinol + H(+) [RHEA:23784]
